L-isoleucine biosynthesis in Propionibacterium acidifaciens F0233

Class: Amino-acid biosynthesis. Proteins placed by automatic annotation (unreviewed entries).

Sub-pathway: 2-oxobutanoate from L-threonine
Step 1 of 1: threonine ammonia-lyase (EC 4.3.1.19). Genes: ilvA (HMPREF0682_2368, U2R0G5)
  L-threonine = 2-oxobutanoate + NH4(+) [RHEA:22108]

Sub-pathway: L-isoleucine from 2-oxobutanoate
Step 1 of 4: acetolactate synthase (EC 2.2.1.6). Genes: ilvB (HMPREF0682_2273, U2QZW0), ilvN (HMPREF0682_2271, U2S7U5)
  2 pyruvate + H(+) = (2S)-2-acetolactate + CO2 [RHEA:25249]
Step 2 of 4: ketol-acid reductoisomerase (NADP(+)) (EC 1.1.1.86); ketol-acid reductoisomerase [NAD(P)(+)] (EC 1.1.1.383). Genes: ilvC (HMPREF0682_2270, U2QYY1)
  (2R)-2,3-dihydroxy-3-methylbutanoate + NADP(+) = (2S)-2-acetolactate + NADPH + H(+) [RHEA:22068]
  (2R,3R)-2,3-dihydroxy-3-methylpentanoate + NADP(+) = (S)-2-ethyl-2-hydroxy-3-oxobutanoate + NADPH + H(+) [RHEA:13493]
Step 3 of 4: dihydroxy-acid dehydratase (EC 4.2.1.9). Genes: ilvD (HMPREF0682_2328, U2R8H0)
  (2R)-2,3-dihydroxy-3-methylbutanoate = 3-methyl-2-oxobutanoate + H2O [RHEA:24809]
  (2R,3R)-2,3-dihydroxy-3-methylpentanoate = (S)-3-methyl-2-oxopentanoate + H2O [RHEA:27694]
Step 4 of 4: branched-chain-amino-acid transaminase (EC 2.6.1.42). Genes: ilvE (HMPREF0682_0374, U2SF06)
  L-isoleucine + 2-oxoglutarate = (S)-3-methyl-2-oxopentanoate + L-glutamate [RHEA:24801]
  L-valine + 2-oxoglutarate = 3-methyl-2-oxobutanoate + L-glutamate [RHEA:24813]
  L-leucine + 2-oxoglutarate = 4-methyl-2-oxopentanoate + L-glutamate [RHEA:18321]
